Organism: Sphingobium wenxiniae LL03. Proteins placed by automatic annotation (unreviewed entries).

Sub-pathway: L-isoleucine from 2-oxobutanoate
Step 1 of 4: acetolactate synthase (EC 2.2.1.6). Genes: L485_04615 (T0GJM3), L485_04625 (T0GVL1)
  2 pyruvate + H(+) = (2S)-2-acetolactate + CO2 [RHEA:25249]
Step 2 of 4: ketol-acid reductoisomerase (NADP(+)) (EC 1.1.1.86); ketol-acid reductoisomerase [NAD(P)(+)] (EC 1.1.1.383). Genes: ilvC (L485_04610, T0HXB4)
  (2R)-2,3-dihydroxy-3-methylbutanoate + NADP(+) = (2S)-2-acetolactate + NADPH + H(+) [RHEA:22068]
  (2R,3R)-2,3-dihydroxy-3-methylpentanoate + NADP(+) = (S)-2-ethyl-2-hydroxy-3-oxobutanoate + NADPH + H(+) [RHEA:13493]
Step 3 of 4: dihydroxy-acid dehydratase (EC 4.2.1.9). Genes: ilvD (L485_21915, T0G7Y6)
  (2R)-2,3-dihydroxy-3-methylbutanoate = 3-methyl-2-oxobutanoate + H2O [RHEA:24809]
  (2R,3R)-2,3-dihydroxy-3-methylpentanoate = (S)-3-methyl-2-oxopentanoate + H2O [RHEA:27694]
Step 4 of 4: branched-chain-amino-acid transaminase (EC 2.6.1.42). Genes: L485_07715 (T0HSW7)
  L-leucine + 2-oxoglutarate = 4-methyl-2-oxopentanoate + L-glutamate [RHEA:18321]
  L-isoleucine + 2-oxoglutarate = (S)-3-methyl-2-oxopentanoate + L-glutamate [RHEA:24801]
  L-valine + 2-oxoglutarate = 3-methyl-2-oxobutanoate + L-glutamate [RHEA:24813]

Pathway: L-isoleucine biosynthesis (amino-acid biosynthesis) in Sphingobium wenxiniae LL03.
